Protoporphyrin-IX biosynthesis in Massilia eburnea

Class: Porphyrin-containing compound metabolism. Proteins placed by automatic annotation (unreviewed entries).

Sub-pathway: 5-aminolevulinate from L-glutamyl-tRNA(Glu)
Step 1 of 2: glutamyl-tRNA reductase (EC 1.2.1.70). Genes: hemA (GM658_14620, A0A6L6QJL2)
  (S)-4-amino-5-oxopentanoate + tRNA(Glu) + NADP(+) = L-glutamyl-tRNA(Glu) + NADPH + H(+) [RHEA:12344]
Step 2 of 2: glutamate-1-semialdehyde 2,1-aminomutase (EC 5.4.3.8). Genes: hemL (GM658_06860, A0A6L6QD52)
  (S)-4-amino-5-oxopentanoate = 5-aminolevulinate [RHEA:14265]

Sub-pathway: coproporphyrinogen-III from 5-aminolevulinate
Step 1 of 4: porphobilinogen synthase (EC 4.2.1.24). Genes: hemB (GM658_03395, A0A6L6QBX1)
  2 5-aminolevulinate = porphobilinogen + 2 H2O + H(+) [RHEA:24064]
Step 2 of 4: hydroxymethylbilane synthase (EC 2.5.1.61). Genes: hemC (GM658_01035, A0A6L6QBQ9)
  4 porphobilinogen + H2O = hydroxymethylbilane + 4 NH4(+) [RHEA:13185]
Step 3 of 4: uroporphyrinogen-III synthase (EC 4.2.1.75). Genes: GM658_01030 (A0A6L6Q9W6)
  hydroxymethylbilane = uroporphyrinogen III + H2O [RHEA:18965]
Step 4 of 4: uroporphyrinogen decarboxylase (EC 4.1.1.37). Genes: hemE (GM658_19880, A0A6L6QL58)
  uroporphyrinogen III + 4 H(+) = coproporphyrinogen III + 4 CO2 [RHEA:19865]

Sub-pathway: protoporphyrinogen-IX from coproporphyrinogen-III (AdoMet route)
Step 1 of 1: coproporphyrinogen dehydrogenase (EC 1.3.98.3). Genes: hemN (GM658_15350, A0A6L6QIN2)
  coproporphyrinogen III + 2 S-adenosyl-L-methionine = protoporphyrinogen IX + 2 5'-deoxyadenosine + 2 L-methionine + 2 CO2 [RHEA:15425]

Sub-pathway: protoporphyrinogen-IX from coproporphyrinogen-III (O2 route)
Step 1 of 1: coproporphyrinogen oxidase (EC 1.3.3.3). Genes: hemF (GM658_07755, A0A6L6QF43)
  coproporphyrinogen III + O2 + 2 H(+) = protoporphyrinogen IX + 2 CO2 + 2 H2O [RHEA:18257]

Sub-pathway: protoporphyrin-IX from protoporphyrinogen-IX
Step 1 of 1. Genes: GM658_17635 (A0A6L6QLG6)
  protoporphyrinogen IX + 3 A = protoporphyrin IX + 3 AH2 [RHEA:62000]
